ADP-L-glycero-beta-D-manno-heptose biosynthesis in Desulfobaculum xiamenense

Class: Nucleotide-sugar biosynthesis. Proteins placed by automatic annotation (unreviewed entries).

Sub-pathway: ADP-L-glycero-beta-D-manno-heptose from D-glycero-beta-D-manno-heptose 7-phosphate
Step 4 of 4: ADP-glyceromanno-heptose 6-epimerase (EC 5.1.3.20). Genes: hldD (GGQ74_000668, A0A846QFB9)
  ADP-D-glycero-beta-D-manno-heptose = ADP-L-glycero-beta-D-manno-heptose [RHEA:17577]
